Vesicle trafficking > ER export trafficking > vesicle tethering
Elaeis guineensis, MapMan bin assignment (PLAZA 5.0)

Identifier: 22.1.3
Parent bin: Vesicle trafficking > ER export trafficking
Child terms with annotated genes: Vesicle trafficking > ER export trafficking > vesicle tethering > TRAPP-I tethering complex (12)

Vesicle trafficking > ER export trafficking > vesicle tethering > TRAPP-I tethering complex (12):
- p5.00_sc00001_p0371
- p5.00_sc00004_p0349
- p5.00_sc00007_p0221
- p5.00_sc00011_p0186
- p5.00_sc00018_p0272
- p5.00_sc00019_p0046
- p5.00_sc00027_p0019
- p5.00_sc00033_p0201
- p5.00_sc00050_p0098
- p5.00_sc00101_p0022
- p5.00_sc00105_p0078
- p5.00_sc02379_p0001
